Lipid metabolism > glycerolipid biosynthesis > triacylglycerol > acyl-CoA:diacylglycerol acyltransferase activities > acyl-CoA:diacylglycerol acyltransferase (DGAT2)
Daucus carota, MapMan bin assignment (PLAZA 5.0)

Identifier: 5.2.3.1.2
Parent bin: Lipid metabolism > glycerolipid biosynthesis > triacylglycerol > acyl-CoA:diacylglycerol acyltransferase activities

Genes assigned to this bin (2):
- DCAR_002999
- DCAR_014124
